Organism: Weizmannia acidilactici. Proteins placed by automatic annotation (unreviewed entries).

Member: glucose-1-phosphate adenylyltransferase (EC 2.7.7.27). Genes: glgC_2 (BpJC7_01840, A0A5J4JAX6)
  alpha-D-glucose 1-phosphate + ATP + H(+) = ADP-alpha-D-glucose + diphosphate [RHEA:12120]
Member: starch synthase (EC 2.4.1.21). Genes: glgA (BpJC7_01820, A0A5J4JCC9)
  [(1->4)-alpha-D-glucosyl](n) + ADP-alpha-D-glucose = [(1->4)-alpha-D-glucosyl](n+1) + ADP + H(+) [RHEA:18189]
Other members. Genes: glgB (BpJC7_01850, A0A5J4J1E3)

Pathway: glycogen biosynthesis (glycan biosynthesis) in Weizmannia acidilactici.
